Organism: Abiotrophia defectiva ATCC 49176. Proteins placed by automatic annotation (unreviewed entries).

Sub-pathway: S-adenosyl-L-methionine from L-methionine
Step 1 of 1: methionine adenosyltransferase (EC 2.5.1.6). Genes: metK (GCWU000182_000528, W1Q4K3)
  L-methionine + ATP + H2O = S-adenosyl-L-methionine + phosphate + diphosphate [RHEA:21080]

Pathway: S-adenosyl-L-methionine biosynthesis (amino-acid biosynthesis) in Abiotrophia defectiva ATCC 49176.
